A KEGG organism pathway
Organism: Pseudomonas cichorii (Prokaryotes > Bacteria > other Gammaproteobacteria > Pseudomonas)
Projected from a reference pathway through KEGG orthologs, so not all of it need apply to this organism.
Only part of this genome's gene assignments is listed here.

## Reaction sequence 1 (genes listed for only part of it)
Step 1: GTP => Formamidopyrimidine nucleoside triphosphate. GTP + H2O <=> Formamidopyrimidine nucleoside triphosphate (R00428, EC 3.5.4.16). Catalysed by GTP cyclohydrolase IA: PCH70_16960.
Step 2: Formamidopyrimidine nucleoside triphosphate => 2,5-Diaminopyrimidine nucleoside triphosphate. Formamidopyrimidine nucleoside triphosphate + H2O <=> 2,5-Diaminopyrimidine nucleoside triphosphate + Formate (R05046, EC 3.5.4.16). Catalysed by GTP cyclohydrolase IA: PCH70_16960.
Step 3: 2,5-Diaminopyrimidine nucleoside triphosphate <=> 2,5-Diamino-6-(5'-triphosphoryl-3',4'-trihydroxy-2'-oxopentyl)-amino-4-oxopyrimidine (R05048, EC 3.5.4.16). Catalysed by GTP cyclohydrolase IA: PCH70_16960.
Step 4: 2,5-Diamino-6-(5'-triphosphoryl-3',4'-trihydroxy-2'-oxopentyl)-amino-4-oxopyrimidine => 7,8-Dihydroneopterin 3'-triphosphate. 7,8-Dihydroneopterin 3'-triphosphate + H2O <=> 2,5-Diamino-6-(5'-triphosphoryl-3',4'-trihydroxy-2'-oxopentyl)-amino-4-oxopyrimidine (R04639, EC 3.5.4.16). Catalysed by GTP cyclohydrolase IA: PCH70_16960.
Step 5: 7,8-Dihydroneopterin 3'-triphosphate => 6-Carboxy-5,6,7,8-tetrahydropterin. Reaction R09959.
Step 6: 6-Carboxy-5,6,7,8-tetrahydropterin => 7-Carboxy-7-carbaguanine. 6-Carboxy-5,6,7,8-tetrahydropterin <=> 7-Carboxy-7-carbaguanine + Ammonia (R10002, EC 4.3.99.3). Catalysed by 7-carboxy-7-deazaguanine synthase: PCH70_13260.
Step 7: 7-Carboxy-7-carbaguanine => 7-Cyano-7-carbaguanine. Reaction R09978.
Step 8: 7-Cyano-7-carbaguanine => 7-Aminomethyl-7-carbaguanine. Reaction R07605.

## Further reactions
7,8-Dihydroneopterin 3'-triphosphate => 7,8-Dihydroneopterin. 7,8-Dihydroneopterin 3'-triphosphate + 3 H2O <=> 7,8-Dihydroneopterin + 3 Orthophosphate (R04620, EC 3.1.3.1). Catalysed by alkaline phosphatase D: PCH70_43040.
7,8-Dihydroneopterin => 6-(Hydroxymethyl)-7,8-dihydropterin. 7,8-Dihydroneopterin <=> Glycolaldehyde + 6-(Hydroxymethyl)-7,8-dihydropterin (R03504, EC 4.1.2.25). Catalysed by 7,8-dihydroneopterin aldolase/epimerase/oxygenase: PCH70_06060.
GTP => 2,5-Diamino-6-(5-phospho-D-ribosylamino)pyrimidin-4(3H)-one. GTP + 4 H2O <=> Formate + 2,5-Diamino-6-(5-phospho-D-ribosylamino)pyrimidin-4(3H)-one + 2 Orthophosphate (R00425, EC 3.5.4.25). Catalysed by GTP cyclohydrolase II: PCH70_45170; 3,4-dihydroxy 2-butanone 4-phosphate synthase / GTP cyclohydrolase II: PCH70_21870, PCH70_45220.
GTP => (8S)-3',8-Cyclo-7,8-dihydroguanosine 5'-triphosphate. GTP + S-Adenosyl-L-methionine + Reduced acceptor <=> (8S)-3',8-Cyclo-7,8-dihydroguanosine 5'-triphosphate + 5'-Deoxyadenosine + L-Methionine + Acceptor (R09394, EC 4.1.99.22). Catalysed by GTP 3',8-cyclase: PCH70_23640.
Precursor Z => Molybdopterin. Precursor Z + 2 Thiocarboxy-[sulfur-carrier protein] <=> Molybdopterin + 2 Sulfur-carrier protein (R09395, EC 2.8.1.12). Catalysed by molybdopterin synthase catalytic subunit: PCH70_10190.
7,8-Dihydroneopterin => 7,8-Dihydroxanthopterin. 7,8-Dihydroneopterin + Oxygen <=> 7,8-Dihydroxanthopterin + Formate + Glycolaldehyde (R11037, EC 1.13.11.81). Catalysed by 7,8-dihydroneopterin aldolase/epimerase/oxygenase: PCH70_06060.
7,8-Dihydroneopterin <=> 7,8-Dihydromonapterin (R11073, EC 5.1.99.8). Catalysed by 7,8-dihydroneopterin aldolase/epimerase/oxygenase: PCH70_06060.
Tetrahydrobiopterin => 4a-Hydroxytetrahydrobiopterin. L-Phenylalanine + Tetrahydrobiopterin + Oxygen <=> L-Tyrosine + 4a-Hydroxytetrahydrobiopterin (R07211, EC 1.14.16.1). Catalysed by phenylalanine-4-hydroxylase: PCH70_13450.
Molybdoenzyme molybdenum cofactor => Cytidylyl molybdenum cofactor. Molybdoenzyme molybdenum cofactor + CTP <=> Cytidylyl molybdenum cofactor + Diphosphate (R11582, EC 2.7.7.76). Catalysed by molybdenum cofactor cytidylyltransferase: PCH70_20950.

Name of this pathway: Folate biosynthesis - Pseudomonas cichorii
KEGG pathway pci00790
Class: Metabolism > Metabolism of cofactors and vitamins

## Modules complete in this genome
PreQ1 biosynthesis, GTP => 7-Aminomethyl-7-deazaguanine (M00988)
